Taurine and hypotaurine metabolism - Mannheimia haemolytica USDA-ARS-USMARC-183
KEGG pathway mhq00430
Organism: Mannheimia haemolytica USDA-ARS-USMARC-183 (Prokaryotes > Bacteria > other Gammaproteobacteria > Mannheimia)
Genes are placed on KEGG's reference pathway by orthology. The organism may not use every step.
Class: Metabolism > Metabolism of other amino acids

## Phosphate acetyltransferase-acetate kinase pathway, acetyl-CoA => acetate (module M00579, complete in this genome)
Step 1: Acetyl-CoA <=> Acetyl phosphate. Acetyl-CoA + Orthophosphate <=> CoA + Acetyl phosphate (R00230, EC 2.3.1.8). Catalysed by phosphate acetyltransferase: D650_11150.
Step 2: Acetyl phosphate <=> Acetate. ATP + Acetate <=> ADP + Acetyl phosphate (R00315, EC 2.7.2.1). Catalysed by acetate kinase: D650_11160.

## Modules complete in this genome
* Phosphate acetyltransferase-acetate kinase pathway, acetyl-CoA => acetate (M00579)
